A KEGG organism pathway
Organism: Thermomonas aquatica (Prokaryotes > Bacteria > other Gammaproteobacteria > Thermomonas)
Projected from a reference pathway through KEGG orthologs, so not all of it need apply to this organism.

Reaction sequence 1
(1) L-Aspartate => 4-Phospho-L-aspartate. ATP + L-Aspartate <=> ADP + 4-Phospho-L-aspartate (R00480, EC 2.7.2.4). Catalysed by bifunctional aspartokinase / homoserine dehydrogenase 1: thrA (FHQ07_02810); bifunctional diaminopimelate decarboxylase / aspartate kinase: FHQ07_12070.
(2) 4-Phospho-L-aspartate => L-Aspartate 4-semialdehyde. L-Aspartate 4-semialdehyde + Orthophosphate + NADP+ <=> 4-Phospho-L-aspartate + NADPH + H+ (R02291, EC 1.2.1.11). Catalysed by aspartate-semialdehyde dehydrogenase: FHQ07_14015.
(3) L-Aspartate 4-semialdehyde <=> L-Homoserine. L-Homoserine + NAD+ <=> L-Aspartate 4-semialdehyde + NADH + H+ (R01773, EC 1.1.1.3). Catalysed by homoserine dehydrogenase: FHQ07_11635; bifunctional aspartokinase / homoserine dehydrogenase 1: thrA. Alternatively: L-Homoserine + NADP+ <=> L-Aspartate 4-semialdehyde + NADPH + H+ (R01775, EC 1.1.1.3). Catalysed by homoserine dehydrogenase: FHQ07_11635; bifunctional aspartokinase / homoserine dehydrogenase 1: thrA.
(4) L-Homoserine => O-Phospho-L-homoserine. ATP + L-Homoserine <=> ADP + O-Phospho-L-homoserine (R01771, EC 2.7.1.39). Catalysed by homoserine kinase: FHQ07_02815.
(5) O-Phospho-L-homoserine => L-Threonine. O-Phospho-L-homoserine + H2O <=> L-Threonine + Orthophosphate (R01466, EC 4.2.3.1). Catalysed by threonine synthase: thrC (FHQ07_02820).

Reaction sequence 2
(1) Glycine + Lipoylprotein <=> [Protein]-S8-aminomethyldihydrolipoyllysine + CO2 (R03425, EC 1.4.4.2). Catalysed by glycine cleavage system P protein (glycine dehydrogenase): gcvP (FHQ07_04035).
(2) [Protein]-S8-aminomethyldihydrolipoyllysine + Tetrahydrofolate <=> Dihydrolipoylprotein + 5,10-Methylenetetrahydrofolate + Ammonia (R04125, EC 2.1.2.10). Catalysed by glycine cleavage system T protein (aminomethyltransferase): gcvT (FHQ07_11440).
(3) Dihydrolipoylprotein => Lipoylprotein. Dihydrolipoylprotein + NAD+ <=> Lipoylprotein + NADH + H+ (R03815, EC 1.8.1.4). Catalysed by dihydrolipoyl dehydrogenase: lpdA (FHQ07_01435), lpdA (FHQ07_10140).
(4) From the substrate of step 2: Glycine + Tetrahydrofolate => Ammonia + 5,10-Methylenetetrahydrofolate. Glycine + Tetrahydrofolate + NAD+ <=> 5,10-Methylenetetrahydrofolate + Ammonia + CO2 + NADH + H+ (R01221, EC 1.4.1.27). Catalysed by glycine cleavage system P protein (glycine dehydrogenase): gcvP; dihydrolipoyl dehydrogenase: lpdA; glycine cleavage system T protein (aminomethyltransferase): gcvT; glycine cleavage system H protein: gcvH (FHQ07_11445).

Reaction sequence 3
(1) L-Serine + L-Homocysteine => L-Cystathionine. L-Serine + L-Homocysteine <=> L-Cystathionine + H2O (R01290, EC 4.2.1.22). Catalysed by cystathionine beta-synthase: FHQ07_06290.
(2) L-Cystathionine <=> L-Cysteine. L-Cystathionine + H2O <=> L-Cysteine + Ammonia + 2-Oxobutanoate (R01001, EC 4.4.1.1). Catalysed by cystathionine gamma-lyase: FHQ07_06285.

Reaction sequence 4 (genes listed for only part of it)
(1) 3-Phospho-D-glycerate <=> 3-Phosphonooxypyruvate. 3-Phospho-D-glycerate + NAD+ <=> 3-Phosphonooxypyruvate + NADH + H+ (R01513, EC 1.1.1.95). Catalysed by D-3-phosphoglycerate dehydrogenase / 2-oxoglutarate reductase: FHQ07_04595.
(2) 3-Phosphonooxypyruvate <=> O-Phospho-L-serine. O-Phospho-L-serine + 2-Oxoglutarate <=> 3-Phosphonooxypyruvate + L-Glutamate (R04173, EC 2.6.1.52). Catalysed by phosphoserine aminotransferase: serC (FHQ07_00450).
(3) O-Phospho-L-serine => L-Serine. Reaction R00582. No gene is listed for this step.

Further reactions
  Glycine <=> L-Serine. 5,10-Methylenetetrahydrofolate + Glycine + H2O <=> Tetrahydrofolate + L-Serine (R00945, EC 2.1.2.1). Catalysed by glycine hydroxymethyltransferase: FHQ07_05940.
  L-Serine => Pyruvate. L-Serine <=> Pyruvate + Ammonia (R00220, EC 4.3.1.17, 4.3.1.19). Catalysed by L-serine dehydratase: FHQ07_11645; threonine dehydratase: FHQ07_08820, FHQ07_10710.
  Glycine <=> L-2-Amino-3-oxobutanoic acid. Acetyl-CoA + Glycine <=> CoA + L-2-Amino-3-oxobutanoic acid (R00371, EC 2.3.1.29). Catalysed by glycine C-acetyltransferase: kbl (FHQ07_04620).
  Aminoacetone => Methylglyoxal. Aminoacetone + H2O + Oxygen <=> Methylglyoxal + Ammonia + Hydrogen peroxide (R02529, EC 1.4.3.4). Catalysed by monoamine oxidase: FHQ07_10600.
  L-Threonine => 2-Oxobutanoate. L-Threonine <=> 2-Oxobutanoate + Ammonia (R00996, EC 4.3.1.19). Catalysed by threonine dehydratase: FHQ07_08820, FHQ07_10710.
  L-Threonine => L-2-Amino-3-oxobutanoic acid. L-Threonine + NAD+ <=> L-2-Amino-3-oxobutanoic acid + NADH + H+ (R01465, EC 1.1.1.103). Catalysed by threonine 3-dehydrogenase: FHQ07_04615.
  L-Serine => L-Cysteine. L-Serine + Hydrogen sulfide <=> L-Cysteine + H2O (R00891, EC 4.2.1.22). Catalysed by cystathionine beta-synthase: FHQ07_06290.
  L-Serine => Phosphatidylserine. CDP-diacylglycerol + L-Serine <=> CMP + Phosphatidylserine (R01800, EC 2.7.8.8). Catalysed by CDP-diacylglycerol---serine O-phosphatidyltransferase: FHQ07_01740, pssA (FHQ07_06095).
  L-Serine => L-Tryptophan. L-Serine + Indoleglycerol phosphate <=> L-Tryptophan + D-Glyceraldehyde 3-phosphate + H2O (R02722, EC 4.2.1.20). Catalysed by tryptophan synthase alpha chain: FHQ07_14045; tryptophan synthase beta chain: trpB (FHQ07_14035).
  2-Phospho-D-glycerate <=> 3-Phospho-D-glycerate (R01518, EC 5.4.2.12). Catalysed by 2,3-bisphosphoglycerate-independent phosphoglycerate mutase: FHQ07_09590.

This pathway is Glycine, serine and threonine metabolism - Thermomonas aquatica.
KEGG pathway thes00260
Class: Metabolism > Amino acid metabolism

Modules complete in this genome
  Cysteine biosynthesis, homocysteine + serine => cysteine (M00338)
  Threonine biosynthesis, aspartate => homoserine => threonine (M00018)
  Glycine cleavage system (M00621)
